# Streptomycin biosynthesis - Candidatus Caldarchaeum subterraneum
KEGG pathway csu00521
Organism: Candidatus Caldarchaeum subterraneum (Prokaryotes > Archaea > Nitrososphaerota > Caldarchaeum)
Genes are placed on KEGG's reference pathway by orthology. The organism may not use every step.
Class: Metabolism > Biosynthesis of other secondary metabolites

Reactions:
  D-Glucose 1-phosphate => dTDP-glucose. dTTP + D-Glucose 1-phosphate <=> Diphosphate + dTDP-glucose (R02328, EC 2.7.7.24). Catalysed by UDP-N-acetylglucosamine diphosphorylase / glucose-1-phosphate thymidylyltransferase / UDP-N-acetylgalactosamine diphosphorylase / glucosamine-1-phosphate N-acetyltransferase / galactosamine-1-phosphate N-acetyltransferase: CSUB_C1499.
  D-Glucose 1-phosphate <=> D-Glucose 6-phosphate (R08639, EC 5.4.2.2). Catalysed by phosphomannomutase / phosphoglucomutase: CSUB_C0368.
  D-Glucose 6-phosphate <=> 1D-myo-Inositol 3-phosphate (R07324, EC 5.5.1.4). Catalysed by myo-inositol-1-phosphate synthase: CSUB_C0139.
  D-Glucose => D-Glucose 6-phosphate. ATP + D-Glucose <=> ADP + D-Glucose 6-phosphate (R00299, EC 2.7.1.2). Catalysed by glucokinase: CSUB_C1081.
